Reactions with no subsystem in Nocardiopsis flavescens CGMCC 4 5723
Subsystem of EMBL GEMs Nocardiopsis flavescens CGMCC 4 5723, a genome-scale metabolic model of Nocardiopsis flavescens CGMCC 4 5723. It holds 22 reactions and 14 genes.

1. Arsenate reductase (thioredoxin), EC 1.20.4.4
   Arsenate + Reduced thioredoxin => Arsenite + H2O + Oxidized thioredoxin  (cytosol)
   Genes: WP_073374782.1

2. Cystathionine b synthase
   L-Homocysteine + L-Serine => H2O + L Cystathionine  (cytosol)
   Genes: WP_073379170.1

3. Cystathionine g lyase
   H2O + L Cystathionine => 2-Oxobutanoate + L-Cysteine + Ammonium  (cytosol)

4. Cysteine lyase (nadph)
   L-Cysteine + H+ + NADPH => L-Alanine + Hydrogen sulfide + NADP+  (cytosol)
   Genes: WP_073374469.1

5. Biomass reaction
   0.000215957 10-Formyltetrahydrofolate + 0.497466 L-Alanine + 0.000215957 S-Adenosyl-L-methionine + 0.286451 L-Arginine + 0.233442 L-Asparagine + 0.233442 L-Aspartate + 52.4155 ATP + 0.00504062 Calcium + 0.00504062 Chloride + 0.000557809 CoA + 9.68419e-05 Co2+ + 0.129292 CTP + 0.000686609 Cu2+ + 0.0886878 L-Cysteine + 0.0253397 DATP + 0.0261638 DCTP + 0.0261638 DGTP + 0.0253397 DTTP + 0.000215957 FAD + 0.00650293 Fe2+ + 0.00756142 Fe3+ + 0.254849 L-Glutamine + 0.254849 L-Glutamate + 0.59329 Glycine + 0.208303 GTP + 47.0666 H2O + 0.0917461 L-Histidine + 0.281354 L-Isoleucine + 0.189029 Potassium + 0.436303 L-Leucine + 0.332324 L-Lysine + 0.148832 L-Methionine + 0.00840103 Magnesium + 0.000215957 5,10-Methylenetetrahydrofolate + 0.000669178 Mn2+ + 9.68419e-05 Menaquinol 8 + 0.00177318 NAD+ + 0.000432883 NADP+ + 0.179414 L-Phenylalanine + 0.214074 L-Proline + 0.000215957 Pyridoxal 5'-phosphate + 0.000215957 Riboflavin + 0.208977 L-Serine + 0.004201 Sulfate + 0.000215957 5,6,7,8-Tetrahydrofolate + 0.000215957 Thiamine diphosphate + 0.245675 L-Threonine + 0.0550478 L-Tryptophan + 0.133541 L-Tyrosine + 0.0968419 Undecaprenyl-diphospho-N-acetylmuramoyl-(N-acetylglucosamine)-L-ala-D-glu-meso-2,6-diaminopimeloyl-D-ala-D-ala + 0.139553 UTP + 0.409798 L-Valine + 0.000330231 Zinc => 52.2462 ADP + 52.2462 H+ + 52.242 Phosphate + 0.749462 Diphosphate  (cytosol)

6. SCYSSL
   2 Reduced glutathione + S-Sulfo-L-cysteine <=> L-Cysteine + Oxidized glutathione + H+ + Sulfite  (cytosol)

7. 3 hydroxyacyl CoA dehydratase  3 hydroxydodecanoyl CoA
   (S)-3-Hydroxydodecanoyl-CoA <=> H2O + Trans Dodec 2 enoyl CoA  (cytosol)
   Genes: WP_073379877.1

8. NAD(P)H-flavin oxidoreductase, EC 1.5.1.39
   Reduced FMN + NADP+ => FMN + H+ + NADPH  (cytosol)
   Genes: WP_073381621.1

9. 3 hydroxyacyl CoA dehydrogenase  acetoacetyl CoA
   Acetoacetyl-CoA + H+ + NADH <=> NAD+ + S 3 Hydroxybutyryl CoA  (cytosol)
   Genes: WP_073379677.1

10. 3 hydroxyacyl CoA dehydratase  3 hydroxybutanoyl CoA
   S 3 Hydroxybutyryl CoA <=> Crotonoyl-CoA + H2O  (cytosol)
   Genes: WP_073379877.1

11. Acetohydroxy acid isomeroreductase, EC 1.1.1.86
   (S)-2-Acetolactate + H+ + NADPH => (R)-2,3-Dihydroxy-3-methylbutanoate + NADP+  (cytosol)
   Genes: WP_073379860.1

12. 3-ketoacyl-CoA thiolase, EC 2.3.1.9
   3-Oxohexanoyl-CoA + CoA => Acetyl-CoA + Butanoyl-CoA  (cytosol)
   Genes: WP_073383299.1

13. 3-ketoacyl-CoA thiolase, EC 2.3.1.9
   3-Oxooctanoyl-CoA + CoA => Acetyl-CoA + Hexanoyl-CoA (n-C6:0CoA)  (cytosol)
   Genes: WP_073383299.1

14. 3-ketoacyl-CoA thiolase, EC 2.3.1.9
   3-Oxodecanoyl-CoA + CoA => Acetyl-CoA + Octanoyl-CoA (n-C8:0CoA)  (cytosol)
   Genes: WP_073383299.1

15. 3-ketoacyl-CoA thiolase, EC 2.3.1.9
   3-Oxododecanoyl-CoA + CoA => Acetyl-CoA + Decanoyl-CoA (n-C10:0CoA)  (cytosol)
   Genes: WP_073383299.1

16. 3-ketoacyl-CoA thiolase, EC 2.3.1.9
   3-Oxotetradecanoyl-CoA + CoA => Acetyl-CoA + Dodecanoyl-CoA (n-C12:0CoA)  (cytosol)
   Genes: WP_073383299.1

17. 3-ketoacyl-CoA thiolase, EC 2.3.1.9
   3-Oxohexadecanoyl-CoA + CoA => Acetyl-CoA + Tetradecanoyl-CoA (n-C14:0CoA)  (cytosol)
   Genes: WP_073383299.1

18. NADH oxidase, EC 1.6.3.3
   H+ + NADH + O2 => Hydrogen peroxide + NAD+  (cytosol)
   Genes: WP_073375088.1 and WP_073379968.1

19. OP4ENH3, EC 4.2.1.80
   H2O + 2-Oxopent-4-enoate => 4-Hydroxy-2-oxopentanoate  (cytosol)
   Genes: WP_073380015.1

20. Phosphoglycerate kinase
   3-Phospho-D-glyceroyl phosphate + ADP <=> 3-Phospho-D-glycerate + ATP  (cytosol)
   Genes: WP_073381182.1

21. Phosphoglycerate mutase, EC 5.4.2.12
   3-Phospho-D-glycerate <=> D-Glycerate 2-phosphate  (cytosol)
   Genes: WP_073380938.1

22. PPGKr, EC 3.1.3.9
   D-Glucose 6-phosphate + H2O => D-Glucose + Phosphate  (cytosol)
   Genes: WP_073382166.1

Genes: WP_073374782.1, WP_073374469.1, WP_073379170.1, WP_073379877.1, WP_073381621.1, WP_073379677.1, WP_073379860.1, WP_073383299.1, WP_073375088.1, WP_073379968.1, WP_073380015.1, WP_073381182.1, WP_073380938.1, WP_073382166.1